A KEGG organism pathway
Organism: Amycolatopsis methanolica (Prokaryotes > Bacteria > Actinomycetota > Amycolatopsis)
Genes are placed on KEGG's reference pathway by orthology. The organism may not use every step.

Reactions
Octaketide bicyclic intermediate => (S)-Chiral alcohol. Octaketide bicyclic intermediate + NADPH + H+ <=> (S)-Chiral alcohol + NADP+ (R09306, EC 1.1.1.-). Catalysed by ketoreductase RED1: AMETH_6178.
(S)-Chiral alcohol <=> (S)-Hemiketal (R09307). Catalysed by ketoreductase RED1: AMETH_6178.
(S)-Hemiketal => (S)-DNPA. (S)-Hemiketal <=> (S)-DNPA + H2O (R09308, EC 4.2.1.-). Catalysed by ketoreductase RED1: AMETH_6178.
7,9,12-Octaketide intermediate 3 => Octaketide bicyclic intermediate. 7,9,12-Octaketide intermediate 3 <=> Octaketide bicyclic intermediate + H2O (R09305, EC 4.-.-.-). Catalysed by cyclase: AMETH_1996.

Compounds on the reference map, across all species
FMN; Doxorubicin; Reduced FMN; Daunorubicin; Anhydrotetracycline; 5a,11a-Dehydrotetracycline; Tetracycline; Chlortetracycline; Oxytetracycline; 4-Keto-anhydrotetracycline; 4-Hydroxy-6-methylpretetramide; 6-Methylpretetramide; 4-Amino-anhydrotetracycline; Actinorhodin; Granaticin; Tetracenomycin C; Tetracenomycin F2; Tetracenomycin F1; Tetracenomycin D3; Tetracenomycin B3; Tetracenomycin E; Tetracenomycin A2; Tetracenomycin F1 methylester; Decarboxytetracenomycin F1; Tetracenomycin D3 methylester; Tetracenomycin D1; Tetracenomycin B1; Tetracenomycin B2; 8-Demethyltetracenomycin C; Tetracenomycin X; Elloramycin A; 4-Demethylpremithramycinone; Premithramycinone; Premithramycin A1; Premithramycin A2'; Premithramycin A3'; Premithramycin A3; Premithramycin B; Mithramycin; Dehydrorabelomycin; Kinobscurinone; Stealthin C; Prekinamycin; Kinamycin D; Jadomycin B; Tetrangomycin; Tetrangulol; 8-O-Methyltetrangulol; 19-Hydroxytetrangulol; 19-Hydroxy-8-O-methyltetrangulol; PD116740; Rabelomycin; Urdamycinone B; 100-1; Urdamycin B; 104-2; 100-2; 124-1; Urdamycinone F; Urdamycin F; Aquayamycin; Urdamycin A; Urdamycin G; Methyl nogalonate; Nogalonate; Auraviketone; Dihydro-NAME; Auramycinone; 12-Deoxyaklanonic acid; Aklanonate; Methyl aklanonate; Aklaviketone; Aklavinone; epsilon-Rhodomycinone; Rhodomycin D; 10-Carboxy-13-deoxycarminomycin; 13-Deoxycarminomycin; 13-Deoxydaunorubicin; 13-Dihydrodaunorubicin; 13-Dihydrocarminomycin; Carminomycin; (13S)-13-Dihydrodaunorubicin; (S)-DNPA; 6-Deoxydihydrokalafungin; Dihydrokalafungin; Medermycin; Fridamycin E; Nonaketamide monocyclic intermediate; Nonaketamide tricyclic intermediate; Pretetramid; 5a,11a-Dehydrooxytetracycline; 7,9,12-Octaketide intermediate 3; 7,9,12-Decaketide intermediate 3; 7,9,12-Decaketide intermediate 6; 7,12-Decaketide intermediate 1; 9,14-Decaketide intermediate 1; Octaketide bicyclic intermediate; (S)-Chiral alcohol; (R)-Chiral alcohol; (S)-Hemiketal; (R)-Hemiketal; DHKred-OH; Dihydrogranaticin; Dihydrokalafungin dihydroquinone form; Deoxynogalonate; Nogalaviketone; Nogalavinone; 1-OH-Nogalamycinone; Nogalamycin; Aclacinomycin T; Aclacinomycin S; Aclacinomycin N; Aclacinomycin A; Aclacinomycin Y; epsilon-Rhodomycin T; 15-Demethoxy-epsilon-rhodomycin; beta-Rhodomycin; UWM6; 2,3-Dehydro-UWM6; Jadomycin A; C1'-C9-Glycosylated UWM6; 11-Deoxylandomycinone; Landomycin H; Landomycin D; Landomycin E; Decaketide tricyclic intermediate; 3A-Deolivosylpremithramycin B; Mithramycin DK; 8-D-Olivosyl-landomycin; Landomycin A; Landomycin B; Landomycin J; (R)-DNPA; 15-Demethylaclacinomycin T; 8-Demethyl-8-alpha-L-rhamnosyltetracenomycin C; 8-Demethyl-8-(2-O-methyl-alpha-L-rhamnosyl)tetracenomycin C; 8-Demethyl-8-(2,3-di-O-methyl-alpha-L-rhamnosyl)tetracenomycin C; 8-Demethyl-8-(2,3,4-tri-O-methyl-alpha-L-rhamnosyl)tetracenomycin C

This pathway is Biosynthesis of type II polyketide products - Amycolatopsis methanolica.
KEGG pathway amq01057
Class: Metabolism > Metabolism of terpenoids and polyketides
